superpathway of 5-aminoimidazole ribonucleotide biosynthesis in Fragilariopsis cylindrus
Subsystem of 16bestgem Fragilariopsis cylindrus, a genome-scale metabolic model of Fragilariopsis cylindrus. It holds 4 reactions and 8 genes.

- 5-phospho-β-D-ribosylamine + ATP + glycine → H+ + ADP + phosphate + N1-(5-phospho-β-D-ribosyl)glycinamide in the cytosol. 5-Phospho-D-ribosylamine:glycine ligase (ADP-forming), encoded by (FRACYDRAFT_209097) or (FRACYDRAFT_211750).
- ATP + 2-(formamido)-N1-(5-phospho-β-D-ribosyl)acetamidine → H+ + ADP + phosphate + 5-amino-1-(5-phospho-β-D-ribosyl)imidazole in the cytosol. 2-(Formamido)-N1-(5-phosphoribosyl)acetamidine cyclo-ligase, encoded by (FRACYDRAFT_209097) or (FRACYDRAFT_211750).
- N2-formyl-N1-(5-phospho-β-D-ribosyl)glycinamide + ATP + L-glutamine + H2O → H+ + L-glutamate + ADP + phosphate + 2-(formamido)-N1-(5-phospho-β-D-ribosyl)acetamidine in the cytosol. formylglycinamide ribonucleotide amidotransferase, encoded by (FRACYDRAFT_277566 and FRACYDRAFT_197871) or (FRACYDRAFT_257579) or (FRACYDRAFT_275387 and FRACYDRAFT_257579).
- 5-phospho-β-D-ribosylamine + diphosphate + L-glutamate ⇌ 5-phospho-α-D-ribose 1-diphosphate + L-glutamine + H2O in the cytosol. amidophosphoribosyltransferase, encoded by (FRACYDRAFT_136709) or (FRACYDRAFT_234343).